MapMan bin: Secondary metabolism > terpenoids > isoprenyl diphosphate biosynthesis > geranyl diphosphate synthase complex
Species: Setaria viridis
Database: MapMan bin assignment (PLAZA 5.0)
Identifier: 9.1.3.1
Parent bin: Secondary metabolism > terpenoids > isoprenyl diphosphate biosynthesis
Child terms with annotated genes: Secondary metabolism > terpenoids > isoprenyl diphosphate biosynthesis > geranyl diphosphate synthase complex > regulatory subunit SSU/IDS12 (1)

Secondary metabolism > terpenoids > isoprenyl diphosphate biosynthesis > geranyl diphosphate synthase complex > regulatory subunit SSU/IDS12 (1):
LOC117866137
